Ubiquinone biosynthesis in Ralstonia pseudosolanacearum GMI1000

Class: Cofactor biosynthesis. Proteins placed by automatic annotation (unreviewed entries).

Other members. Genes: ubiU (RSp0970, Q8XR89), ubiV (RSp0969, Q8XR90), ubiT (RSp0968, Q8XR91), RSc2893 (Q8XVD8), ubiH (RSc0508, Q8Y228), ubiJ (RSc0460, Q8Y276), ubiK (RSc0340, Q8Y2J5)
